One subsystem of EMBL GEMs Niabella aurantiaca DSM 17617, a genome-scale metabolic model of Niabella aurantiaca DSM 17617: 12 reactions and 16 genes.
The model file names no subsystems; reactions are grouped by the subsystem or pathway that their identifiers have in BiGG, VMH, KEGG or MetaCyc, so a group may be only a fragment of its pathway.

1. Alanyl aminopeptidase (cys-gly), EC 3.4.13.18
   Cys-Gly + H2O => L-Cysteine + Glycine  (cytosol)
   Genes: WP_018629526.1 or WP_018630489.1 or WP_018630733.1

2. Cysteine Desulfhydrase, EC 4.4.1.8
   L-Cysteine + H2O => Hydrogen sulfide + Ammonium + Pyruvate  (cytosol)
   Genes: WP_018627013.1 or WP_026309653.1 or WP_026309707.1

3. Cysteine synthase, EC 2.5.1.65
   O-Acetyl-L-serine + Hydrogen sulfide => Acetate + L-Cysteine + H+  (cytosol)
   Genes: WP_026309735.1

4. Cysteine desulfurase
   L-Cysteine => L-Alanine + Sulfur  (cytosol)
   Genes: WP_018630489.1

5. Cysteine transaminase, EC 2.6.1.3
   2-Oxoglutarate + L-Cysteine <=> L-Glutamate + Mercaptopyruvate  (cytosol)
   Genes: WP_018626350.1

6. Sulfate adenyltransferase, EC 2.7.7.4
   ATP + GTP + H2O + Sulfate => Adenosine 5'-phosphosulfate + GDP + Phosphate + Diphosphate  (cytosol)
   Genes: WP_018627798.1 or (WP_018630624.1 and WP_018630626.1)

7. Adenylyl-sulfate kinase, EC 2.7.1.25
   Adenosine 5'-phosphosulfate + ATP => ADP + H+ + 3'-Phosphoadenylyl sulfate  (cytosol)
   Genes: WP_018629356.1 or (WP_018630624.1 and WP_018630626.1)

8. Phosphoadenylyl-sulfate reductase (thioredoxin), EC 1.8.4.8
   3'-Phosphoadenylyl sulfate + Reduced thioredoxin => 2 H+ + Adenosine 3',5'-bisphosphate + Sulfite + Oxidized thioredoxin  (cytosol)
   Genes: WP_018626163.1

9. 3',5'-bisphosphate nucleotidase, EC 3.1.3.7
   H2O + Adenosine 3',5'-bisphosphate => AMP + Phosphate  (cytosol)
   Genes: WP_018629834.1

10. Serine O-acetyltransferase, EC 2.3.1.30
   Acetyl-CoA + L-Serine <=> O-Acetyl-L-serine + CoA  (cytosol)
   Genes: WP_018628306.1 or WP_018630620.1

11. O-acetyl-L-serine sulfhydrylase, EC 2.5.1.47
   O-Acetyl-L-serine + Thiosulfate => Acetate + S-Sulfo-L-cysteine  (cytosol)
   Genes: WP_026309735.1

12. S-sulfo-L-cysteine sulfite lyase
   2 Reduced glutathione + S-Sulfo-L-cysteine => L-Cysteine + Oxidized glutathione + H+ + Sulfite  (cytosol)

Genes: WP_018629356.1, WP_018630624.1, WP_018630626.1, WP_018629526.1, WP_018630489.1, WP_018630733.1, WP_018629834.1, WP_018627013.1, WP_026309653.1, WP_026309707.1, WP_026309735.1, WP_018626350.1, WP_018626163.1, WP_018627798.1, WP_018628306.1, WP_018630620.1

Subsystem: Cysteine Metabolism